Cholesterol biosynthesis in Hermetia illucens

Class: Steroid biosynthesis. Proteins placed by automatic annotation (unreviewed entries).

Member: diphosphomevalonate decarboxylase (EC 4.1.1.33). Genes: HERILL_LOCUS13437 (A0A7R8YYY0)
  (R)-5-diphosphomevalonate + ATP = isopentenyl diphosphate + ADP + CO2 + phosphate [RHEA:23732]
